Exopolysaccharide biosynthesis - Corynebacterium halotolerans
KEGG pathway chn00543
Organism: Corynebacterium halotolerans (Prokaryotes > Bacteria > Actinomycetota > Corynebacterium)
The steps and any description are KEGG's general ones. This genome's genes are matched to them by orthology.
Class: Metabolism > Glycan biosynthesis and metabolism

## Genes
- A605_06125: putative UDP-N-acetylmuramyl pentapeptide phosphotransferase [K02851; EC 2.7.8.33, 2.7.8.35]
- A605_11755: Serine acetyltransferase [K00640; EC 2.3.1.30]
